AGORA2 Dakarella massiliensis ND3, a genome-scale metabolic model of Dakarella massiliensis ND3: subsystems with one or two reactions

Carbon fixation pathways in prokaryotes
1. 3-Hydroxypropionyl-CoA hydro-lyase
   3-hydroxypropanoyl-CoA(4-) ⇌ H2O + acryloyl-CoA(4-)  (cytosol)
   Genes: BN1936_RS02825

Pentose and glucuronate interconversions
1. arabinose-5-phosphate isomerase, EC 5.3.1.13
   D-ribulose 5-phosphate(2-) ⇌ D-Arabinose 5-phosphate  (cytosol)
   Genes: BN1936_RS02820
2. L-arabinitol:NADP oxidoreductase, EC 1.1.1.21
   L-arabinitol + NADP+ ⇌ L-arabinose + H+ + NADPH  (cytosol)
   Genes: BN1936_RS08575 or BN1936_RS04350

Propanoate metabolism
1. Acetoacetyl Coenzyme A:Acetate Coa-Transferase, EC 6.2.1.16
   Acetoacetate + ATP + CoA → Acetoacetyl-CoA + AMP + Diphosphate  (cytosol)
   Genes: unknown gene and (BN1936_RS00965 or BN1936_RS02550 or BN1936_RS03220 or BN1936_RS00960)

Fatty acid oxidation
1. Acetyl Coenzyme A Acp Transacylase, EC 2.3.1.38
   acyl carrier protein + Acetyl-CoA ⇌ Acetyl-ACP + CoA  (cytosol)
   Genes: BN1936_RS09750 and BN1936_RS09730
2. Malonyl Coenzyme A-Acp Transacylase, EC 2.3.1.85
   acyl carrier protein + Malonyl-CoA ⇌ CoA + Malonyl-[acyl-carrier protein]  (cytosol)
   Genes: BN1936_RS09745

Biotin metabolism
1. biotin-carboxyl-carrier-protein:carbon-dioxide ligase (ADP-forming)
   Holocarboxylase (biotin covalent bound to Lys residue of apoC) + ATP + Bicarbonate → ADP + Carboxybiotin-carboxyl-carrier protein + H+ + phosphate  (cytosol)
   Genes: unknown gene and BN1936_RS10685 and BN1936_RS10680 and unknown gene

Benzoate degradation
1. 4-carboxymuconolactone decarboxylase, EC 4.1.1.44
   2-Carboxy-2,5-dihydro-5-oxofuran-2-acetate + H+ → 5-Oxo-4,5-dihydrofuran-2-acetate + CO2  (cytosol)
   Genes: BN1936_RS08090 or BN1936_RS04545

Nucleotide sugar metabolism
1. Glucose-1-Phosphate Thymidylyltransferase, EC 2.7.7.24
   dTTP + D-Glucose 1-phosphate + H+ → dTDP-glucose(2-) + Diphosphate  (cytosol)
   Genes: BN1936_RS02955 or BN1936_RS08490
2. DTDPglucose 4, 6-Dehydratase, EC 4.2.1.46
   dTDP-glucose(2-) → dTDP-4-dehydro-6-deoxy-alpha-D-glucose(2-) + H2O  (cytosol)
   Genes: BN1936_RS08495

tRNA Charging
1. glutamyl-tRNA reductase, EC 1.2.1.70
   L-Glutamyl-tRNA(Glu) + H+ + NADPH → L-Glutamate 1-semialdehyde + NADP+ + tRNA (Glu)  (cytosol)
   Genes: BN1936_RS01635
2. Glutamyl-tRNA synthetase, EC 6.1.1.17
   ATP + L-glutamate + tRNA (Glu) → AMP + L-Glutamyl-tRNA(Glu) + Diphosphate  (cytosol)
   Genes: BN1936_RS00510

Tetrahydrobiopterin metabolism
1. GTP Cyclohydrolase I, EC 3.5.4.16
   GTP + H2O → 7,8-dihydroneopterin 3-triphosphate(4-) + Formate + H+  (cytosol)
   Genes: BN1936_RS09405 or BN1936_RS02055

Nucleotide salvage pathway
1. Guanine Phosphoribosyltransferase, EC 2.4.2.22, 2.4.2.7, 2.4.2.8
   Guanine + 5-Phospho-alpha-D-ribose 1-diphosphate → GMP + Diphosphate  (cytosol)
   Genes: BN1936_RS09900
2. uracil phosphoribosyltransferase, EC 2.4.2.9
   5-Phospho-alpha-D-ribose 1-diphosphate + uracil → Diphosphate + UMP  (cytosol)
   Genes: BN1936_RS03395 and unknown gene

Miscellaneous
1. Carboxylic Acid Dissociation, EC 4.2.1.1
   CO2 + H2O ⇌ H+ + Bicarbonate  (cytosol)
   Genes: BN1936_RS07880

Drug metabolism
1. H+/K+ Gastric/Non-Gastric P-ATPase And ABC ATPase, periplasmatic, EC 3.6.3.10, 3.6.3.12
   ATP [cytosol] + H2O [cytosol] + potassium [periplasm] → ADP [cytosol] + H+ [periplasm] + potassium [cytosol] + phosphate [cytosol]

Oxidative phosphorylation
1. Inorganic Diphosphatase, EC 3.6.1.1
   H2O + Diphosphate → H+ + 2 phosphate  (cytosol)
   Genes: BN1936_RS08470

Others
1. NADPH protein-disulfide oxidoreductase
   NADP+ + Protein dithiol ⇌ H+ + NADPH + Protein disulfide  (cytosol)
   Genes: BN1936_RS10940
2. Peptide-methionine thioredoxin-disulfide S-oxidoreductase
   H2O + Peptide-L-methionine + Oxidized thioredoxin ⇌ Peptide-L-methionine (R)-S-oxide + Reduced thioredoxin  (cytosol)
   Genes: BN1936_RS09210

Plant polysaccharide degradation
1. Raffinose galactohydrolase, EC 3.2.1.22
   H2O + Raffinose → D-Galactose + Sucrose  (cytosol)
2. sucrose hydrolyzing enzyme, EC 3.2.1.26
   H2O + Sucrose → D-Fructose + D-glucose  (cytosol)

ROS detoxification
1. hydrogen peroxide reductase (thioredoxin), EC 1.11.1.7
   Hydrogen peroxide + Reduced thioredoxin → 2 H2O + Oxidized thioredoxin  (cytosol)
   Genes: BN1936_RS09120 or BN1936_RS08700

Sulfur metabolism
1. Thioredoxin reductase (EC 1.8.1.9)
   H+ + NADPH + Oxidized thioredoxin ⇌ NADP+ + Reduced thioredoxin  (cytosol)
   Genes: BN1936_RS02900 or BN1936_RS00070

Unassigned
1. ATP:(R)-Glycerate 3-Phosphotransferase Ec:2.7.1.31
   ATP + D-glycerate → 3-Phospho-D-glycerate + ADP + H+  (cytosol)
   Genes: BN1936_RS04915